L-alanine degradation via transaminase pathway in Austrofundulus limnaeus

Class: Amino-acid degradation. Proteins placed by automatic annotation (unreviewed entries).

Sub-pathway: pyruvate from L-alanine
Step 1 of 1: alanine transaminase (EC 2.6.1.2). Genes: LOC106511675 (A0A2I4AK72), si:ch211-217a12.1 (A0A2I4C2L9), gpt (A0A2I4CX73), LOC106533868 (A0A2I4D0L9)
  L-alanine + 2-oxoglutarate = pyruvate + L-glutamate [RHEA:19453]
